Base excision repair - Salarchaeum sp. JOR-1
KEGG pathway salr03410
Organism: Salarchaeum sp. JOR-1 (Prokaryotes > Archaea > Methanobacteriota > Salarchaeum)
The steps and any description are KEGG's general ones. This genome's genes are matched to them by orthology.
Class: Genetic Information Processing > Replication and repair

Base excision repair (BER) is the predominant DNA damage repair pathway for the processing of small base lesions, derived from oxidation and alkylation damages. BER is normally defined as DNA repair initiated by lesion-specific DNA glycosylases and completed by either of the two sub-pathways: short-patch BER where only one nucleotide is replaced and long-patch BER where 2-13 nucleotides are replaced. Each sub-pathway of BER relies on the formation of protein complexes that assemble at the site of the DNA lesion and facilitate repair in a coordinated fashion. This process of complex formation appears to provide an increase in specificity and efficiency to the BER pathway, thereby facilitating the maintenance of genome integrity by preventing the accumulation of highly toxic repair intermediates.

## Genes
  FQU85_11950: DNA-3-methyladenine glycosylase 2 family protein [K03660; EC 3.2.2.-, 4.2.99.18]
  FQU85_01775: endonuclease III [K10773; EC 3.2.2.-, 4.2.99.18]
  nth (FQU85_11725): endonuclease III [K10773; EC 3.2.2.-, 4.2.99.18]
  FQU85_12400: A/G-specific adenine glycosylase [K03575; EC 3.2.2.31]
  FQU85_04185: DNA polymerase sliding clamp [K04802]
  fen (FQU85_09365): flap endonuclease-1 [K04799; EC 3.1.-.-]
  FQU85_09135: ATP-dependent DNA ligase [K10747; EC 6.5.1.1, 6.5.1.6, 6.5.1.7]
  FQU85_12155: DNA-3-methyladenine glycosylase 2 family protein [K01247; EC 3.2.2.21]
  FQU85_08005: uracil-DNA glycosylase [K21929; EC 3.2.2.27]
  FQU85_05740: uracil-DNA glycosylase [K21929; EC 3.2.2.27]
  FQU85_01210: uracil-DNA glycosylase [K21929; EC 3.2.2.27]
  FQU85_07935: hypothetical protein [K01142; EC 3.1.11.2]
  FQU85_02725: deoxyribonuclease IV [K01151; EC 3.1.21.2]
  FQU85_05015: DHH family phosphoesterase [K07462; EC 3.1.-.-]
  ligA (FQU85_04885): NAD-dependent DNA ligase LigA [K01972; EC 6.5.1.2]
